Organism: Eragrostis curvula
Source: MapMan bin assignment (PLAZA 5.0)

Genes assigned to this bin (1):
- EJB05_07634

MapMan bin: DNA damage response > nucleotide excision repair (NER) > DNA repair endonuclease (XPG)
Identifier: 14.6.5
Parent bin: DNA damage response > nucleotide excision repair (NER)
